Cysteine and methionine metabolism - Neisseria animalis
KEGG pathway naq00270
Organism: Neisseria animalis (Prokaryotes > Bacteria > Betaproteobacteria > Neisseria)
The steps and any description are KEGG's general ones. This genome's genes are matched to them by orthology.
Class: Metabolism > Amino acid metabolism

Cysteine and methionine are sulfur-containing amino acids. Cysteine is synthesized from serine through different pathways in different organism groups. In bacteria and plants, cysteine is converted from serine (via acetylserine) by transfer of hydrogen sulfide. In animals, methionine-derived homocysteine is used as sulfur source and its condensation product with serine (cystathionine) is converted to cysteine. Cysteine is metabolized to pyruvate in multiple routes. Methionine is an essential amino acid, which animals cannot synthesize. In bacteria and plants, methionine is synthesized from aspartate. S-Adenosylmethionine (SAM), synthesized from methionine and ATP, is a methyl group donor in many important transfer reactions including DNA methylation for regulation of gene expression. SAM may also be used to regenerate methionine in the methionine salvage pathway.

Cysteine biosynthesis, serine => cysteine (module M00021, complete in this genome)
1. L-Serine <=> O-Acetyl-L-serine. L-Serine + Acetyl-CoA <=> O-Acetyl-L-serine + CoA (R00586, EC 2.3.1.30). Catalysed by serine O-acetyltransferase: cysE (D0T90_08000).
2. O-Acetyl-L-serine + Hydrogen sulfide => L-Cysteine. O-Acetyl-L-serine + Hydrogen sulfide <=> L-Cysteine + Acetate (R00897, EC 2.5.1.47). Catalysed by cysteine synthase: cysK (D0T90_02955).

Methionine biosynthesis, aspartate => homoserine => methionine (module M00017, partly present)
1. L-Aspartate => 4-Phospho-L-aspartate. ATP + L-Aspartate <=> ADP + 4-Phospho-L-aspartate (R00480, EC 2.7.2.4). Catalysed by aspartate kinase: D0T90_07785.
2. 4-Phospho-L-aspartate => L-Aspartate 4-semialdehyde. L-Aspartate 4-semialdehyde + Orthophosphate + NADP+ <=> 4-Phospho-L-aspartate + NADPH + H+ (R02291, EC 1.2.1.11). Catalysed by aspartate-semialdehyde dehydrogenase: asd (D0T90_04090).
3. L-Aspartate 4-semialdehyde <=> L-Homoserine. L-Homoserine + NAD+ <=> L-Aspartate 4-semialdehyde + NADH + H+ (R01773, EC 1.1.1.3). Catalysed by homoserine dehydrogenase: D0T90_10110. Alternatively: L-Homoserine + NADP+ <=> L-Aspartate 4-semialdehyde + NADPH + H+ (R01775, EC 1.1.1.3). Catalysed by homoserine dehydrogenase: D0T90_10110.
4. L-Homoserine <=> O-Succinyl-L-homoserine. Succinyl-CoA + L-Homoserine <=> CoA + O-Succinyl-L-homoserine (R01777, EC 2.3.1.46). Catalysed by homoserine O-acetyltransferase/O-succinyltransferase: D0T90_09880.
5. O-Succinyl-L-homoserine => L-Cystathionine. O-Succinyl-L-homoserine + L-Cysteine <=> L-Cystathionine + Succinate (R03260, EC 2.5.1.48). Catalysed by cystathionine gamma-synthase: D0T90_01355.
6. From the product of step 3: L-Homoserine => O-Phospho-L-homoserine. Reaction R01771. No gene is listed for this step.
7. O-Phospho-L-homoserine => L-Cystathionine. Reaction R13363. No gene is listed for this step.
8. L-Cystathionine => L-Homocysteine. Reaction R01286. No gene is listed for this step.
9. L-Homocysteine => L-Methionine. 5-Methyltetrahydropteroyltri-L-glutamate + L-Homocysteine <=> Tetrahydropteroyltri-L-glutamate + L-Methionine (R04405, EC 2.1.1.14). Catalysed by 5-methyltetrahydropteroyltriglutamate--homocysteine methyltransferase: D0T90_01490.

Cysteine biosynthesis, methionine => cysteine (module M00609, partly present)
1. L-Methionine => S-Adenosyl-L-methionine. Orthophosphate + Diphosphate + S-Adenosyl-L-methionine <=> ATP + L-Methionine + H2O (R00177, EC 2.5.1.6). Catalysed by S-adenosylmethionine synthetase: D0T90_07765.
2. S-Adenosyl-L-methionine => S-Adenosyl-L-homocysteine. Reaction R10404. No gene is listed for this step.
3. S-Adenosyl-L-homocysteine => S-Ribosyl-L-homocysteine. S-Adenosyl-L-homocysteine + H2O <=> S-Ribosyl-L-homocysteine + Adenine (R00194, EC 3.2.2.9). Catalysed by adenosylhomocysteine nucleosidase: D0T90_00215.
4. S-Ribosyl-L-homocysteine => L-Homocysteine. S-Ribosyl-L-homocysteine <=> (S)-4,5-Dihydroxypentane-2,3-dione + L-Homocysteine (R01291, EC 4.4.1.21). Catalysed by S-ribosylhomocysteine lyase: D0T90_01980.
5. L-Homocysteine => L-Cystathionine. Reaction R10305. No gene is listed for this step.
6. L-Cystathionine <=> L-Cysteine. Reaction R01001. No gene is listed for this step.

Further reactions
S-Adenosylmethioninamine => 5'-Methylthioadenosine. S-Adenosylmethioninamine + Putrescine <=> 5'-Methylthioadenosine + Spermidine (R01920, EC 2.5.1.16). Catalysed by spermidine synthase: D0T90_00400.
5'-Methylthioadenosine => 5-Methylthio-D-ribose. 5'-Methylthioadenosine + H2O <=> Adenine + 5-Methylthio-D-ribose (R01401, EC 3.2.2.9). Catalysed by adenosylhomocysteine nucleosidase: D0T90_00215.
5'-Methylthioadenosine => S-Methyl-5-thio-D-ribose 1-phosphate. 5'-Methylthioadenosine + Orthophosphate <=> Adenine + S-Methyl-5-thio-D-ribose 1-phosphate (R01402, EC 2.4.2.28). Catalysed by purine-nucleoside/S-methyl-5'-thioadenosine phosphorylase / adenosine deaminase: pgeF (D0T90_00370).
4-Methylthio-2-oxobutanoic acid => L-Methionine. 4-Methylthio-2-oxobutanoic acid + L-Glutamate <=> L-Methionine + 2-Oxoglutarate (R07396, EC 2.6.1.57). Catalysed by aromatic-amino-acid transaminase: D0T90_08110.
S-Adenosyl-L-methionine => S-Adenosyl-L-homocysteine. S-Adenosyl-L-methionine + DNA cytosine <=> S-Adenosyl-L-homocysteine + 5-Methylcytosine in DNA (R04858, EC 2.1.1.37). Catalysed by DNA (cytosine-5)-methyltransferase 1: dcm (D0T90_05535).
5'-S-Methyl-5'-thioinosine => S-Methyl-5-thio-D-ribose 1-phosphate. 5'-S-Methyl-5'-thioinosine + Orthophosphate <=> Hypoxanthine + S-Methyl-5-thio-D-ribose 1-phosphate (R09668, EC 2.4.2.44). Catalysed by 5'-methylthioinosine phosphorylase: D0T90_00720.
L-Homoserine => O-Acetyl-L-homoserine. Acetyl-CoA + L-Homoserine <=> CoA + O-Acetyl-L-homoserine (R01776, EC 2.3.1.31). Catalysed by homoserine O-acetyltransferase/O-succinyltransferase: D0T90_09880.
O-Acetyl-L-homoserine => L-Homocysteine. O-Acetyl-L-homoserine + Thiosulfate + Thioredoxin + H+ <=> L-Homocysteine + Sulfite + Thioredoxin disulfide + Acetate (R02026). Catalysed by cystathionine gamma-synthase: D0T90_01355.
O-Acetyl-L-homoserine => L-Cystathionine. O-Acetyl-L-homoserine + L-Cysteine <=> L-Cystathionine + Acetate (R03217, EC 2.5.1.48). Catalysed by cystathionine gamma-synthase: D0T90_01355.
O-Succinyl-L-homoserine => 2-Oxobutanoate. O-Succinyl-L-homoserine + H2O <=> 2-Oxobutanoate + Succinate + Ammonia (R00999, EC 2.5.1.48). Catalysed by cystathionine gamma-synthase: D0T90_01355.
2-Oxobutanoate <=> (S)-2-Aminobutanoate. (S)-2-Aminobutanoate + 2-Oxoglutarate <=> 2-Oxobutanoate + L-Glutamate (R10991, EC 2.6.1.42). Catalysed by branched-chain amino acid aminotransferase: ilvE (D0T90_01000).
(S)-2-Aminobutanoate => gamma-L-Glutamyl-L-2-aminobutyrate. ATP + L-Glutamate + (S)-2-Aminobutanoate <=> ADP + Orthophosphate + gamma-L-Glutamyl-L-2-aminobutyrate (R10993, EC 6.3.2.2). Catalysed by glutamate---cysteine ligase: gshA (D0T90_09945).
O-Succinyl-L-homoserine => L-Homocysteine. O-Succinyl-L-homoserine + Hydrogen sulfide <=> L-Homocysteine + Succinate (R01288, EC 2.5.1.48, 2.5.1.-). Catalysed by cystathionine gamma-synthase: D0T90_01355; O-succinylhomoserine sulfhydrylase: metZ (D0T90_01770).
3-Sulfino-L-alanine => 3-Sulfinylpyruvate. 3-Sulfino-L-alanine + 2-Oxoglutarate <=> 3-Sulfinylpyruvate + L-Glutamate (R02619, EC 2.6.1.1). Catalysed by aspartate aminotransferase: D0T90_00195.
L-Cysteine <=> Mercaptopyruvate. L-Cysteine + 2-Oxoglutarate <=> Mercaptopyruvate + Glutamate (R00896, EC 2.6.1.1). Catalysed by aspartate aminotransferase: D0T90_00195.
L-Cysteate <=> 3-Sulfopyruvate. L-Cysteate + 2-Oxoglutarate <=> 3-Sulfopyruvate + L-Glutamate (R02433, EC 2.6.1.1). Catalysed by aspartate aminotransferase: D0T90_00195.
L-Cysteine <=> D-Cysteine (R00903, EC 5.1.1.10). Catalysed by amino-acid racemase: D0T90_06675.
L-Serine => Dehydroalanine. L-Serine <=> Dehydroalanine + H2O (R00590, EC 4.3.1.17). Catalysed by L-serine dehydratase: D0T90_07410.
O-Phospho-L-serine <=> 3-Phosphonooxypyruvate. O-Phospho-L-serine + 2-Oxoglutarate <=> 3-Phosphonooxypyruvate + L-Glutamate (R04173, EC 2.6.1.52). Catalysed by phosphoserine aminotransferase: serC (D0T90_09830).
O-Phospho-L-serine => L-Cysteine. O-Phospho-L-serine + Hydrogen sulfide <=> L-Cysteine + Orthophosphate (R07274, EC 2.5.1.47). Catalysed by cysteine synthase: cysK.
O-Acetyl-L-serine => S-Sulfo-L-cysteine. O-Acetyl-L-serine + Thiosulfate <=> S-Sulfo-L-cysteine + Acetate (R03132, EC 2.5.1.144). Catalysed by S-sulfo-L-cysteine synthase (O-acetyl-L-serine-dependent): cysM (D0T90_05575).
L-Methionine S-oxide => L-Methionine. L-Methionine + Thioredoxin disulfide + H2O <=> L-Methionine S-oxide + Thioredoxin (R02025, EC 1.8.4.14). Catalysed by L-methionine (R)-S-oxide reductase: D0T90_06475.
(2R)-3-Sulfolactate <=> 3-Sulfopyruvate. (2R)-3-Sulfolactate + NAD+ <=> 3-Sulfopyruvate + NADH + H+ (R07136, EC 1.1.1.37). Catalysed by malate dehydrogenase: D0T90_01030.

Modules complete in this genome
Cysteine biosynthesis, serine => cysteine (M00021)
